L-proline degradation into L-glutamate in Novosphingobium taihuense

Class: Amino-acid degradation. Proteins placed by automatic annotation (unreviewed entries).

Sub-pathway: L-glutamate from L-proline
Step 2 of 2: L-glutamate gamma-semialdehyde dehydrogenase (EC 1.2.1.88); proline dehydrogenase (EC 1.5.5.2). Genes: GGR37_001164 (A0A7W7EV45)
  L-glutamate 5-semialdehyde + NAD(+) + H2O = L-glutamate + NADH + 2 H(+) [RHEA:30235]
  L-proline + a quinone = (S)-1-pyrroline-5-carboxylate + a quinol + H(+) [RHEA:23784]
